One subsystem of AGORA2 Eggerthella lenta DSM 11863, a genome-scale metabolic model of Eggerthella lenta DSM 11863, version 2.01: 5 reactions and 8 genes.

1. Propanoate:CoA ligase (AMP-forming) irreversible
   ATP + H+ + Propionate -> Propinol adenylate + Diphosphate  (cytosol)
   Genes: Eggerthella_lenta_DSM11863.CDS.28_CDS or Eggerthella_lenta_DSM11863.CDS.302 or Eggerthella_lenta_DSM11863.CDS.28 or Eggerthella_lenta_DSM11863.CDS.302_CDS

2. Propinol Adenylate:Coa Ligase (AMP-Forming) Ec:6.2.1.17 Ec:6.2.1.1
   Propinol adenylate + CoA <-> AMP + H+ + Propanoyl-CoA  (cytosol)
   Genes: Eggerthella_lenta_DSM11863.CDS.302_CDS or Eggerthella_lenta_DSM11863.CDS.302 or Eggerthella_lenta_DSM11863.CDS.28 or Eggerthella_lenta_DSM11863.CDS.28_CDS

3. ATP:(R)-Glycerate 3-Phosphotransferase Ec:2.7.1.31
   ATP + D-glycerate -> 3-Phospho-D-glycerate + ADP + H+  (cytosol)
   Genes: Eggerthella_lenta_DSM11863.CDS.2042 or Eggerthella_lenta_DSM11863.CDS.2042_CDS

4. Isocitrate:NADP+ Oxidoreductase (Decarboxylating) Ec:1.1.1.42
   Isocitrate + NADP+ <-> oxalatosuccinate(3-) + H+ + NADPH  (cytosol)
   Genes: Eggerthella_lenta_DSM11863.CDS.520 or Eggerthella_lenta_DSM11863.CDS.520_CDS

5. Oxalosuccinate:NADP+ Oxidoreductase (Decarboxylating) Ec:1.1.1.42
   oxalatosuccinate(3-) + H+ -> 2-Oxoglutarate + CO2  (cytosol)
   Genes: Eggerthella_lenta_DSM11863.CDS.520_CDS or Eggerthella_lenta_DSM11863.CDS.520

Genes: Eggerthella_lenta_DSM11863.CDS.520_CDS, Eggerthella_lenta_DSM11863.CDS.520, Eggerthella_lenta_DSM11863.CDS.302_CDS, Eggerthella_lenta_DSM11863.CDS.302, Eggerthella_lenta_DSM11863.CDS.28, Eggerthella_lenta_DSM11863.CDS.28_CDS, Eggerthella_lenta_DSM11863.CDS.2042, Eggerthella_lenta_DSM11863.CDS.2042_CDS

Subsystem: Unassigned